Methylamine degradation in Nocardioides jejuensis

Class: One-carbon metabolism. Proteins placed by automatic annotation (unreviewed entries).

Other members. Genes: EPD65_05440 (A0A4R1CFX6)
